Entner-Doudoroff pathway in Halomonas beimenensis

Class: Carbohydrate metabolism. Proteins placed by automatic annotation (unreviewed entries).

Member: phosphogluconate dehydratase (EC 4.2.1.12). Genes: edd (BEI_2901, A0A291PAK0)
  6-phospho-D-gluconate = 2-dehydro-3-deoxy-6-phospho-D-gluconate + H2O [RHEA:17277]
